Molybdopterin biosynthesis in Mucor plumbeus

Class: Cofactor biosynthesis. Proteins placed by automatic annotation (unreviewed entries).

Member: molybdopterin molybdotransferase (EC 2.10.1.1); molybdopterin adenylyltransferase (EC 2.7.7.75). Genes: INT46_009720 (A0A8H7R553)
  adenylyl-molybdopterin + molybdate = Mo-molybdopterin + AMP + H(+) [RHEA:35047]
  molybdopterin + ATP + H(+) = adenylyl-molybdopterin + diphosphate [RHEA:31331]
Member: cyclic pyranopterin monophosphate synthase (EC 4.6.1.17); GTP 3',8-cyclase (EC 4.1.99.22). Genes: INT46_002881 (A0A8H7UQS5)
  (8S)-3',8-cyclo-7,8-dihydroguanosine 5'-triphosphate = cyclic pyranopterin phosphate + diphosphate [RHEA:49580]
  GTP + AH2 + S-adenosyl-L-methionine = (8S)-3',8-cyclo-7,8-dihydroguanosine 5'-triphosphate + 5'-deoxyadenosine + L-methionine + A + H(+) [RHEA:49576]
